Pathway: Starch and sucrose metabolism - Aequoribacter fuscus
KEGG pathway afus00500
Organism: Aequoribacter fuscus (Prokaryotes > Bacteria > other Gammaproteobacteria > Aequoribacter)
Genes are placed on KEGG's reference pathway by orthology. The organism may not use every step.
Class: Metabolism > Carbohydrate metabolism

Glycogen biosynthesis, glucose-1P => glycogen/starch (module M00854, complete in this genome):
1. D-Glucose 1-phosphate => UDP-glucose. UTP + D-Glucose 1-phosphate <=> Diphosphate + UDP-glucose (R00289, EC 2.7.7.9). Catalysed by UTP--glucose-1-phosphate uridylyltransferase: galU (EYZ66_02065).
2. UDP-glucose => Amylose. Reaction R00292. No gene is listed for this step.
3. From the substrate of step 1: D-Glucose 1-phosphate => ADP-glucose. ATP + D-Glucose 1-phosphate <=> Diphosphate + ADP-glucose (R00948, EC 2.7.7.27). Catalysed by glucose-1-phosphate adenylyltransferase: glgC (EYZ66_13945).
4. ADP-glucose => Amylose. ADP-glucose + Amylose <=> ADP + Amylose (R02421, EC 2.4.1.21). Catalysed by starch synthase: EYZ66_13935.
5. Amylose <=> Starch (R02110, EC 2.4.1.18). Catalysed by 1,4-alpha-glucan branching enzyme: glgB (EYZ66_13960).

Glycogen degradation, glycogen => glucose-6P (module M00855, partly present):
1. Starch => D-Glucose 1-phosphate. Starch + Orthophosphate <=> Amylose + D-Glucose 1-phosphate (R02111, EC 2.4.1.1). Catalysed by glycogen phosphorylase: EYZ66_13950; 4-alpha-glucanotransferase: malQ (EYZ66_09515), malQ (EYZ66_13965).
2. D-Glucose 1-phosphate <=> D-Glucose 6-phosphate (R08639, EC 5.4.2.2). Catalysed by phosphoglucomutase: EYZ66_13940; phosphomannomutase / phosphoglucomutase: EYZ66_13600.

Further reactions:
- Starch => Maltodextrin. Starch + n H2O <=> (n+1) Maltodextrin (R11261, EC 3.2.1.68). Catalysed by isoamylase: glgX (EYZ66_13955).
- D-Glucose => D-Glucose 6-phosphate. ATP + D-Glucose <=> ADP + D-Glucose 6-phosphate (R00299, EC 2.7.1.2). Catalysed by glucokinase: glk (EYZ66_09070).
- D-Glucose 6-phosphate <=> D-Fructose 6-phosphate (R00771, EC 5.3.1.9). Catalysed by glucose-6-phosphate isomerase: EYZ66_08170.
- Cellobiose => D-Glucose. Cellobiose + H2O <=> 2 D-Glucose (R00306, EC 3.2.1.21). Catalysed by beta-glucosidase: EYZ66_02915, EYZ66_04770, EYZ66_13910.
- Cellodextrin => Cellobiose + D-Glucose. Cellodextrin + (n-2) H2O <=> (n-2) D-Glucose + Cellobiose (R02887, EC 3.2.1.21). Catalysed by beta-glucosidase: EYZ66_02915, EYZ66_04770, EYZ66_13910.
- Maltose => D-Glucose. Maltose + H2O <=> 2 D-Glucose (R00028, EC 3.2.1.20). Catalysed by alpha-glucosidase: EYZ66_09490.
- Maltose => D-Glucose + Amylose. Amylose + n D-Glucose <=> n Maltose (R05196, EC 2.4.1.25). Catalysed by 4-alpha-glucanotransferase: malQ.
- Sucrose => D-Glucose + D-Fructose. Sucrose + H2O <=> D-Fructose + D-Glucose (R00801, EC 3.2.1.20). Catalysed by alpha-glucosidase: EYZ66_09490.
- D-Fructose => D-Fructose 6-phosphate. ATP + D-Fructose <=> ADP + D-Fructose 6-phosphate (R00760, EC 2.7.1.4). Catalysed by fructokinase: EYZ66_02345.
- Sucrose <=> D-Fructose + D-Glucose 1-phosphate. Sucrose + Orthophosphate <=> D-Fructose + D-Glucose 1-phosphate (R00803, EC 2.4.1.7). Catalysed by sucrose phosphorylase: EYZ66_04555.
- beta-D-Glucoside => D-Glucose. beta-D-Glucoside + H2O <=> D-Glucose + ROH (R03527, EC 3.2.1.21). Catalysed by beta-glucosidase: EYZ66_02915, EYZ66_04770, EYZ66_13910.

Modules complete in this genome:
- Glycogen biosynthesis, glucose-1P => glycogen/starch (M00854)
